L-alanine degradation via dehydrogenase pathway in Kutzneria kofuensis

Class: Amino-acid degradation. Proteins placed by automatic annotation (unreviewed entries).

Sub-pathway: NH(3) and pyruvate from L-alanine
Step 1 of 1: alanine dehydrogenase (EC 1.4.1.1). Genes: BJ998_004837 (A0A7W9KJB5)
  L-alanine + NAD(+) + H2O = pyruvate + NH4(+) + NADH + H(+) [RHEA:18405]
